# Phenazine biosynthesis - Nitrospira sp. KM1
KEGG pathway nif00405
Organism: Nitrospira sp. KM1 (Prokaryotes > Bacteria > Nitrospirota > Nitrospira)
Genes are placed on KEGG's reference pathway by orthology. The organism may not use every step.
Only part of this genome's gene assignments is listed here.
Class: Metabolism > Biosynthesis of other secondary metabolites

## Reactions
- Chorismate => Anthranilate. Chorismate + L-Glutamine <=> Anthranilate + Pyruvate + L-Glutamate (R00986, EC 4.1.3.27). Catalysed by anthranilate synthase component I: trpE (W02_05540); anthranilate synthase component II: pabA (W02_05550).
